Coenzyme A biosynthesis in Ureibacillus massiliensis 4400831 = CIP 108448 = CCUG 49529

Class: Cofactor biosynthesis. Proteins placed by automatic annotation (unreviewed entries).

Sub-pathway: CoA from (R)-pantothenate
Step 1 of 5: pantothenate kinase (EC 2.7.1.33). Genes: coaX (CD30_17455, A0A0A3J0M0)
  (R)-pantothenate + ATP = (R)-4'-phosphopantothenate + ADP + H(+) [RHEA:16373]
Step 4 of 5: pantetheine-phosphate adenylyltransferase (EC 2.7.7.3). Genes: coaD (CD30_02315, A0A0A3J556)
  (R)-4'-phosphopantetheine + ATP + H(+) = 3'-dephospho-CoA + diphosphate [RHEA:19801]
Step 5 of 5: dephospho-CoA kinase (EC 2.7.1.24). Genes: coaE (CD30_06310, A0A0A3JWP9)
  3'-dephospho-CoA + ATP = ADP + CoA + H(+) [RHEA:18245]
